Organism: Oxylabes madagascariensis. Proteins placed by automatic annotation (unreviewed entries).

Sub-pathway: N-acetylputrescine from putrescine
Step 1 of 1: diamine N-acetyltransferase (EC 2.3.1.57). Genes: Sat1 (OXYMAD_R03291, A0A7L2R6A4)
  an alkane-alpha,omega-diamine + acetyl-CoA = an N-acetylalkane-alpha,omega-diamine + CoA + H(+) [RHEA:11116]
  spermidine + acetyl-CoA = N(1)-acetylspermidine + CoA + H(+) [RHEA:28150]
  spermine + acetyl-CoA = N(1)-acetylspermine + CoA + H(+) [RHEA:33099]

Pathway: putrescine degradation (amine and polyamine degradation) in Oxylabes madagascariensis.
